Nucleotide metabolism > purines > extracellular ATP > apyrase (APY)
Trifolium pratense, MapMan bin assignment (PLAZA 5.0)

Identifier: 6.1.6.2
Parent bin: Nucleotide metabolism > purines > extracellular ATP

Genes assigned to this bin (1):
- TPR.G39223
